Organism: Kribbella solani. Proteins placed by automatic annotation (unreviewed entries).

Member: tRNA (guanine(46)-N(7))-methyltransferase (EC 2.1.1.33). Genes: trmB (HDA44_002656, A0A841DQW3)
  guanosine(46) in tRNA + S-adenosyl-L-methionine = N(7)-methylguanosine(46) in tRNA + S-adenosyl-L-homocysteine [RHEA:42708]

Pathway: N(7)-methylguanine-tRNA biosynthesis (trna modification) in Kribbella solani.
